One subsystem of EMBL GEMs Arthrobacter cupressi CGMCC 1 10783, a genome-scale metabolic model of Arthrobacter cupressi CGMCC 1 10783: 6 reactions and 4 genes.
The model file names no subsystems; reactions are grouped by the subsystem or pathway that their identifiers have in BiGG, VMH, KEGG or MetaCyc, so a group may be only a fragment of its pathway.

reaction | equation | compartment | EC | gene rule | PMID
FMNH2 dependent monooxygenase | Reduced FMN + O2 + Taurine → Aminoacetaldehyde + FMN + H+ + H2O + Sulfite | cytosol | - | WP_074586523.1 | -
Aminoacetaldehyde oxidation | Aminoacetaldehyde + H2O + Nicotinamide adenine dinucleotide → Glycine + 2 H+ + Nicotinamide adenine dinucleotide - reduced | cytosol | - | WP_074591450.1 | -
Thiosulfate Reductase | 2 Reduced glutathione + Thiosulfate ⇌ Oxidized glutathione + Hydrogen sulfide + Sulfite | cytosol | 2.8.1.3 | - | -
MSHAMID | H2O + Bimane conjugated mycothiol (mtb) → 1D-myo-inositol 2-deoxy-D-glucopyranoside + Acetyl-cystine-bimane | cytosol | - | WP_074586360.1 | -
Mycothiol synthase | Acetyl-CoA + Cys-1D-myo-inositol 2-deoxy-D-glucopyranoside → Coenzyme A + Mycothiol (reduced) | cytosol | - | WP_074587857.1 | -
Metanesulfonate reductase  NADPH2 | 3 H2O + 3 Nicotinamide adenine dinucleotide phosphate + Methanethiol ⇌ 4 H+ + Methanesulfonate + 3 Nicotinamide adenine dinucleotide phosphate - reduced | cytosol | 1.8.2.2 | - | -

Subsystem: Sulfur metabolism